A KEGG organism pathway
Organism: Dermacoccus sp. PAMC28757 (Prokaryotes > Bacteria > Actinomycetota > Dermacoccus)
Genes are placed on KEGG's reference pathway by orthology. The organism may not use every step.

Reactions
  L-Aspartate => 4-Phospho-L-aspartate. ATP + L-Aspartate <=> ADP + 4-Phospho-L-aspartate (R00480, EC 2.7.2.4). Catalysed by aspartate kinase: H7F30_04920.
  Sulfate => Adenylyl sulfate. ATP + Sulfate <=> Diphosphate + Adenylyl sulfate (R00529, EC 2.7.7.4). Catalysed by sulfate adenylyltransferase subunit 1: H7F30_08880; sulfate adenylyltransferase subunit 2: H7F30_08875.
  Pyruvate + L-Aspartate 4-semialdehyde => (2S,4S)-4-Hydroxy-2,3,4,5-tetrahydrodipicolinate. L-Aspartate 4-semialdehyde + Pyruvate <=> (2S,4S)-4-Hydroxy-2,3,4,5-tetrahydrodipicolinate + H2O (R10147, EC 4.3.3.7). Catalysed by 4-hydroxy-tetrahydrodipicolinate synthase: dapA (H7F30_12635).
  (2S,4S)-4-Hydroxy-2,3,4,5-tetrahydrodipicolinate => 2,3,4,5-Tetrahydrodipicolinate. 2,3,4,5-Tetrahydrodipicolinate + NAD+ + H2O <=> (2S,4S)-4-Hydroxy-2,3,4,5-tetrahydrodipicolinate + NADH + H+ (R04198, EC 1.17.1.8). Catalysed by 4-hydroxy-tetrahydrodipicolinate reductase: H7F30_12695.
  (2S,4S)-4-Hydroxy-2,3,4,5-tetrahydrodipicolinate => 2,3,4,5-Tetrahydrodipicolinate. 2,3,4,5-Tetrahydrodipicolinate + NADP+ + H2O <=> (2S,4S)-4-Hydroxy-2,3,4,5-tetrahydrodipicolinate + NADPH + H+ (R04199, EC 1.17.1.8). Catalysed by 4-hydroxy-tetrahydrodipicolinate reductase: H7F30_12695.

Other genes on the map
  H7F30_04925: aspartate-semialdehyde dehydrogenase [K00133; EC 1.2.1.11]
  H7F30_04930: aspartate-semialdehyde dehydrogenase [K00133; EC 1.2.1.11]

This pathway is Monobactam biosynthesis - Dermacoccus sp. PAMC28757.
KEGG pathway derm00261
Class: Metabolism > Biosynthesis of other secondary metabolites
